# Cell cycle organisation > cell cycle control > regulation > regulatory factor (FBL17)

Organism: Durio zibethinus
Source: MapMan bin assignment (PLAZA 5.0)

Genes assigned to this bin (3):
- Duzib133G0161
- Duzib138G0995
- Duzib211G0616

Identifier: 13.1.2.5
Parent bin: Cell cycle organisation > cell cycle control > regulation
